MapMan bin: Photosynthesis > photorespiration > glycine decarboxylase complex > aminomethyltransferase component T-protein
Species: Petunia axillaris
Database: MapMan bin assignment (PLAZA 5.0)
Identifier: 1.3.4.2
Parent bin: Photosynthesis > photorespiration > glycine decarboxylase complex

Genes assigned to this bin (1):
- Peaxi162Scf00131g01117
